A KEGG organism pathway
Organism: Bifidobacterium lemurum (Prokaryotes > Bacteria > Actinomycetota > Bifidobacterium)
Genes are placed on KEGG's reference pathway by orthology. The organism may not use every step.

Reactions
1-Acyl-sn-glycerol 3-phosphate => Phosphatidate. Phosphatidate + CoA <=> 1-Acyl-sn-glycerol 3-phosphate + Acyl-CoA (R02241, EC 2.3.1.51). Catalysed by 1-acyl-sn-glycerol-3-phosphate acyltransferase: BL8807_11425.
sn-Glycerol 3-phosphate => Glycerol. sn-Glycerol 3-phosphate + H2O <=> Glycerol + Orthophosphate (R00841, EC 3.1.3.21). Catalysed by glycerol-1-phosphatase: BL8807_08035.
1,2-Diacyl-sn-glycerol => 3-D-Glucosyl-1,2-diacylglycerol. UDP-glucose + 1,2-Diacyl-sn-glycerol <=> UDP + 3-D-Glucosyl-1,2-diacylglycerol (R02689, EC 2.4.1.336). Catalysed by 1,2-diacylglycerol 3-beta-glucosyltransferase: BL8807_01615.
Digalactosyl-diacylglycerol => 1,2-Diacyl-3-beta-D-galactosyl-sn-glycerol. Digalactosyl-diacylglycerol + H2O <=> 1,2-Diacyl-3-beta-D-galactosyl-sn-glycerol + D-Galactose (R04470, EC 3.2.1.22). Catalysed by alpha-galactosidase: BL8807_01475, BL8807_03460, BL8807_03715.
1,2-Diacyl-sn-glycerol => 1,2-Diacyl-3-alpha-D-glucosyl-sn-glycerol. UDP-glucose + 1,2-Diacyl-sn-glycerol <=> UDP + 1,2-Diacyl-3-alpha-D-glucosyl-sn-glycerol (R10850, EC 2.4.1.337). Catalysed by 1,2-diacylglycerol 3-alpha-glucosyltransferase: BL8807_07425.
Glycerol <=> Glycerone. Glycerol + NAD+ <=> Glycerone + NADH + H+ (R01034, EC 1.1.1.6). Catalysed by glycerol dehydrogenase: BL8807_07850.
Glycerone => Glycerone phosphate. Phosphoenolpyruvate + Glycerone <=> Pyruvate + Glycerone phosphate (R01012, EC 2.7.1.121). Catalysed by phosphoenolpyruvate---glycerone phosphotransferase subunit DhaL: BL8807_00455.
D-Glyceraldehyde <=> D-Glycerate. D-Glyceraldehyde + NAD+ + H2O <=> D-Glycerate + NADH + H+ (R01752, EC 1.2.1.3). Catalysed by aldehyde dehydrogenase (NAD+): BL8807_07295.

The pathway described above: Glycerolipid metabolism - Bifidobacterium lemurum
KEGG pathway blem00561
Class: Metabolism > Lipid metabolism
